AGORA2 Dorea formicigenerans ERR2221257: Vitamin B12 metabolism
Organism: Dorea formicigenerans ERR2221257
26 reactions and 14 genes.

reaction | equation | compartment | EC | gene rule | PMID
Cobinamide adenyltransferase | ATP + Cobinamide + H+ <=> Adenosyl cobinamide + triphosphate(5-) | cytosol | 2.5.1.17 | ERR2221257.contigs.RAST.CDS.248 | -
Adenosyl cobinamide kinase | Adenosyl cobinamide + ATP => Adenosyl cobinamide phosphate + ADP + H+ | cytosol | 2.7.1.156 | ERR2221257.contigs.RAST.CDS.1209 | -
Adenosyl cobinamide phosphate guanyltransferase | Adenosyl cobinamide phosphate + GTP + H+ => Adenosine-GDP-cobinamide + Diphosphate | cytosol | 2.7.1.156 | ERR2221257.contigs.RAST.CDS.1209 | -
Adenosylcobalamin 5-phosphate synthase | Adenosine-GDP-cobinamide + N1-(alpha-D-ribosyl)-5,6-dimethylbenzimidazole => Adenosylcobalamin + GMP + H+ | cytosol | 3.1.3.73 | ERR2221257.contigs.RAST.CDS.1208 | -
Adenosyl cobinamide kinase (GTP) | Adenosyl cobinamide + GTP => Adenosyl cobinamide phosphate + GDP + H+ | cytosol | 2.7.1.156 | ERR2221257.contigs.RAST.CDS.1209 | -
precorrin-8X methylmutase | cobalt-precorrin 8 <=> Cobyrinate | cytosol | 5.4.1.2 | ERR2221257.contigs.RAST.CDS.1202 | -
Oxygen Independent coproporphyrinogen-III oxidase | 2 S-Adenosyl-L-methionine + Coproporphyrinogen III => 2 CO2 + 2 5-Deoxyadenosine + 2 L-methionine + Protoporphyrinogen IX | cytosol | 1.3.99.22 | - | -
protoporphyrinogen oxidase (anaerobic) | 3 Fumarate + Protoporphyrinogen IX => Protoporphyrin + 3 Succinate | cytosol | 1.3.3.4 | - | -
cob(I)yrinic acid a,c-diamide adenosyltransferase | ATP + Cob(I)yrinate a,c diamide + H+ => Adenosyl cobyrinate diamide + triphosphate(5-) | cytosol | 2.5.1.17 | ERR2221257.contigs.RAST.CDS.248 | -
adenosylcobyric acid synthase (glutamine-hydrolysing) | Adenosyl cobyrinate diamide + 4 ATP + 4 L-glutamine + 4 H2O => adenosyl-cobyric acid + 4 ADP + 4 L-glutamate + 4 H+ + 4 phosphate | cytosol | 6.3.5.10 | ERR2221257.contigs.RAST.CDS.1203 | -
adenosylcobinamide-phosphate synthase | adenosyl-cobyric acid + 1-Aminopropan-2-ol + ATP => Adenosyl cobinamide + ADP + H+ + phosphate | cytosol | 6.3.1.10 | ERR2221257.contigs.RAST.CDS.1205 | -
adenosylcobinamide-phosphate synthase | adenosyl-cobyric acid + D-1-Aminopropan-2-ol O-phosphate + ATP => Adenosyl cobinamide phosphate + ADP + H+ + phosphate | cytosol | 6.3.1.10 | ERR2221257.contigs.RAST.CDS.1205 | -
precorrin-3B C17-methyltransferase | S-Adenosyl-L-methionine + Precorrin 3B => S-Adenosyl-L-homocysteine + 3 H+ + Precorrin 4 | cytosol | 2.1.1.131 | ERR2221257.contigs.RAST.CDS.1213 | -
S adenosyl L methionine precorrin 1 C methyltransferase | S-Adenosyl-L-methionine + Precorrin 1 <=> S-Adenosyl-L-homocysteine + dihydrosirohydrochlorin | cytosol | - | ERR2221257.contigs.RAST.CDS.1322 | -
S adenosyl L methionine uroporphyrinogen III C methyltransferase | S-Adenosyl-L-methionine + Uroporphyrinogen III <=> S-Adenosyl-L-homocysteine + H+ + Precorrin 1 | cytosol | - | ERR2221257.contigs.RAST.CDS.1322 | -
precorrin-2 C20-methyltransferase | S-Adenosyl-L-methionine + dihydrosirohydrochlorin => S-Adenosyl-L-homocysteine + H+ + Precorrin 3 A | cytosol | 2.1.1.130 | ERR2221257.contigs.RAST.CDS.410 | -
sirohydrochlorin dehydrogenase (NAD) | dihydrosirohydrochlorin + NAD+ => H+ + NADH + sirohydrochlorin | cytosol | 1.3.1.76, 2.1.1.107 | - | -
sirohydrochlorin cobaltochelatase, irreversible | Co2+ + sirohydrochlorin => cobalt-precorrin 2 + H+ | cytosol | 4.99.1.3 | ERR2221257.contigs.RAST.CDS.2333 or ERR2221257.contigs.RAST.CDS.2332 | -
precorrin-2 C20-methyltransferase | S-Adenosyl-L-methionine + cobalt-precorrin 2 => S-Adenosyl-L-homocysteine + cobalt-precorrin 3 + H+ | cytosol | 2.1.1.130 | ERR2221257.contigs.RAST.CDS.410 | -
precorrin-3B C17-methyltransferase | S-Adenosyl-L-methionine + cobalt-precorrin 3 => S-Adenosyl-L-homocysteine + cobalt-precorrin 4 | cytosol | 2.1.1.131 | ERR2221257.contigs.RAST.CDS.1213 | -
precorrin-4 C11-methyltransferase | S-Adenosyl-L-methionine + cobalt-precorrin 4 => S-Adenosyl-L-homocysteine + cobalt-precorrin 5 + H+ | cytosol | 2.1.1.133 | ERR2221257.contigs.RAST.CDS.1215 | -
sirohydrochlorin ferrochelatase | Fe2+ + sirohydrochlorin => 3 H+ + Siroheme | cytosol | 2.1.1.107, 1.3.1.76, 4.99.1.4 | ERR2221257.contigs.RAST.CDS.2333 | -
precorrin-4 C11-methyltransferase | S-Adenosyl-L-methionine + Precorrin 4 => S-Adenosyl-L-homocysteine + H+ + Precorrin 5 | cytosol | 2.1.1.133 | ERR2221257.contigs.RAST.CDS.1215 | -
precorrin-8X methylmutase | H+ + Precorrin 8 => Hydrogenobyrinate | cytosol | 5.4.1.2 | ERR2221257.contigs.RAST.CDS.1202 | -
alpha-ribazole 5-phosphate phosphatase | N1-(5-Phospho-alpha-D-ribosyl)-5,6-dimethylbenzimidazole + H2O => phosphate + N1-(alpha-D-ribosyl)-5,6-dimethylbenzimidazole | cytosol | 3.1.3.- | ERR2221257.contigs.RAST.CDS.1206 | -
threonine-phosphate decarboxylase | H+ + L-Threonine O-3-phosphate => D-1-Aminopropan-2-ol O-phosphate + CO2 | cytosol | 4.1.1.81 | ERR2221257.contigs.RAST.CDS.1204 | -

Genes: ERR2221257.contigs.RAST.CDS.1209, ERR2221257.contigs.RAST.CDS.1205, ERR2221257.contigs.RAST.CDS.1203, ERR2221257.contigs.RAST.CDS.1208, ERR2221257.contigs.RAST.CDS.248, ERR2221257.contigs.RAST.CDS.410, ERR2221257.contigs.RAST.CDS.1213, ERR2221257.contigs.RAST.CDS.1215, ERR2221257.contigs.RAST.CDS.1202, ERR2221257.contigs.RAST.CDS.1322, ERR2221257.contigs.RAST.CDS.1206, ERR2221257.contigs.RAST.CDS.2333, ERR2221257.contigs.RAST.CDS.2332, ERR2221257.contigs.RAST.CDS.1204